One subsystem of EMBL GEMs Hippea jasoniae Mar08 272r, a genome-scale metabolic model of Hippea jasoniae Mar08 272r: 49 reactions and 19 genes.
The model file names no subsystems; reactions are grouped by the subsystem or pathway that their identifiers have in BiGG, VMH, KEGG or MetaCyc, so a group may be only a fragment of its pathway.

1. Acyl-CoA dehydrogenase (butanoyl-CoA), EC 1.3.99.3
   Butanoyl-CoA + FAD <-> Crotonoyl-CoA + FADH2  (cytosol)
   Genes: WP_035589727.1

2. 3-hydroxyacyl-CoA dehydratase (3-hydroxybutanoyl-CoA), EC 4.2.1.55
   (S)-3-Hydroxybutanoyl-CoA <-> Crotonoyl-CoA + H2O  (cytosol)
   Genes: WP_035586612.1 or WP_035586956.1 or WP_035589808.1 or WP_051904464.1

3. Acyl-CoA dehydrogenase (hexanoyl-CoA), EC 1.3.99.3
   FAD + Hexanoyl-CoA (n-C6:0CoA) <-> FADH2 + Trans-Hex-2-enoyl-CoA  (cytosol)
   Genes: WP_035589727.1

4. 3-hydroxyacyl-CoA dehydratase (3-hydroxyhexanoyl-CoA), EC 4.2.1.74
   (S)-3-Hydroxyhexanoyl-CoA <-> H2O + Trans-Hex-2-enoyl-CoA  (cytosol)
   Genes: WP_035586612.1 or WP_035586956.1 or WP_035589808.1 or WP_051904464.1

5. Acyl-CoA dehydrogenase (octanoyl-CoA), EC 1.3.99.3
   FAD + Octanoyl-CoA (n-C8:0CoA) <-> FADH2 + Trans-Oct-2-enoyl-CoA  (cytosol)
   Genes: WP_035589727.1

6. 3-hydroxyacyl-CoA dehydratase (3-hydroxyoctanoyl-CoA), EC 4.2.1.74
   (S)-3-Hydroxyoctanoyl-CoA <-> H2O + Trans-Oct-2-enoyl-CoA  (cytosol)
   Genes: WP_035586612.1 or WP_035586956.1 or WP_035589808.1 or WP_051904464.1

7. Acyl-CoA dehydrogenase (dodecanoyl-CoA), EC 1.3.99.3
   Dodecanoyl-CoA (n-C12:0CoA) + FAD -> Trans-Dodec-2-enoyl-CoA + FADH2  (cytosol)
   Genes: WP_035589727.1

8. 3-hydroxyacyl-CoA dehydratase (3-hydroxydodecanoyl-CoA), EC 4.2.1.74
   (S)-3-Hydroxydodecanoyl-CoA <-> Trans-Dodec-2-enoyl-CoA + H2O  (cytosol)
   Genes: WP_035586612.1 or WP_035586956.1 or WP_035589808.1

9. Acyl-CoA dehydrogenase (tetradecanoyl-CoA), EC 1.3.99.3
   FAD + Tetradecanoyl-CoA (n-C14:0CoA) <-> FADH2 + Trans-Tetradec-2-enoyl-CoA  (cytosol)
   Genes: WP_035589727.1

10. 3-cis-2-trans-enoyl-CoA isomerase, EC 5.3.3.8
   Tetradecenoyl-CoA (n-C14:1CoA) <-> Trans-Tetradec-2-enoyl-CoA  (cytosol)
   Genes: WP_035586612.1 or WP_035586956.1 or WP_035588238.1 or WP_035589808.1

11. 3-hydroxyacyl-CoA dehydratase (3-hydroxytetradecanoyl-CoA), EC 4.2.1.74
   (S)-3-Hydroxytetradecanoyl-CoA <-> H2O + Trans-Tetradec-2-enoyl-CoA  (cytosol)
   Genes: WP_035586612.1 or WP_035586956.1 or WP_035589808.1 or WP_051904464.1

12. Acyl-CoA dehydrogenase (octadecanoyl-CoA)
   FAD + Stearoyl-CoA (n-C18:0CoA) <-> FADH2 + Trans-Octadec-2-enoyl-CoA  (cytosol)
   Genes: WP_035589727.1

13. 3-cis-2-trans-enoyl-CoA isomerase, EC 5.3.3.8
   Octadecenoyl-CoA (n-C18:1CoA) <-> Trans-Octadec-2-enoyl-CoA  (cytosol)
   Genes: WP_035586612.1 or WP_035586956.1 or WP_035588238.1 or WP_035589808.1

14. 3-hydroxyacyl-CoA dehydratase (3-hydroxyoctadecanoyl-CoA), EC 4.2.1.134
   (S)-3-Hydroxyoctadecanoyl-CoA <-> H2O + Trans-Octadec-2-enoyl-CoA  (cytosol)
   Genes: WP_035586612.1 or WP_035586956.1 or WP_035589808.1

15. 3-cis-2-trans-enoyl-CoA isomerase, EC 5.3.3.8
   Hexadecenoyl-CoA (n-C16:1CoA) <-> Trans-Hexadec-2-enoyl-CoA  (cytosol)
   Genes: WP_035586612.1 or WP_035586956.1 or WP_035588238.1 or WP_035589808.1

16. Acyl-CoA dehydrogenase (hexadecanoyl-CoA), EC 1.3.99.3
   FAD + Palmitoyl-CoA (n-C16:0CoA) <-> FADH2 + Trans-Hexadec-2-enoyl-CoA  (cytosol)
   Genes: WP_035589727.1

17. 3-hydroxyacyl-CoA dehydratase (3-hydroxyhexadecanoyl-CoA), EC 4.2.1.74
   (S)-3-Hydroxyhexadecanoyl-CoA <-> H2O + Trans-Hexadec-2-enoyl-CoA  (cytosol)
   Genes: WP_035586612.1 or WP_035586956.1 or WP_035589808.1 or WP_051904464.1

18. Acetyl-CoA C-acetyltransferase, EC 2.3.1.9
   2 Acetyl-CoA <-> Acetoacetyl-CoA + CoA  (cytosol)
   Genes: WP_035586619.1

19. 3-hydroxyacyl-CoA dehydrogenase (acetoacetyl-CoA), EC 1.1.1.35
   Acetoacetyl-CoA + H+ + NADH <-> (S)-3-Hydroxybutanoyl-CoA + NAD+  (cytosol)
   Genes: WP_035586614.1

20. 3-hydroxyacyl-CoA dehydrogenase (acetoacetyl-CoA), EC 1.1.1.35
   (S)-3-Hydroxybutanoyl-CoA + NAD+ -> Acetoacetyl-CoA + H+ + NADH  (cytosol)
   Genes: WP_035588238.1

21. Acetyl-CoA C-acyltransferase (butanoyl-CoA) (r), EC 2.3.1.9
   Acetyl-CoA + Butanoyl-CoA <-> 3-Oxohexanoyl-CoA + CoA  (cytosol)
   Genes: WP_035586619.1 or WP_035589830.1

22. 3-hydroxyacyl-CoA dehydrogenase (3-oxohexanoyl-CoA), EC 1.1.1.35
   3-Oxohexanoyl-CoA + H+ + NADH <-> (S)-3-Hydroxyhexanoyl-CoA + NAD+  (cytosol)
   Genes: WP_035586614.1 or WP_035589833.1

23. 3-hydroxyacyl-CoA dehydrogenase (3-oxohexanoyl-CoA), EC 1.1.1.35
   (S)-3-Hydroxyhexanoyl-CoA + NAD+ -> 3-Oxohexanoyl-CoA + H+ + NADH  (cytosol)
   Genes: WP_035588238.1

24. Acetyl-CoA C-acyltransferase (hexanoyl-CoA) (r), EC 2.3.1.9
   Acetyl-CoA + Hexanoyl-CoA (n-C6:0CoA) <-> 3-Oxooctanoyl-CoA + CoA  (cytosol)
   Genes: WP_035586619.1 or WP_035589830.1

25. 3-hydroxyacyl-CoA dehydrogenase (3-oxooctanoyl-CoA), EC 1.1.1.35
   3-Oxooctanoyl-CoA + H+ + NADH <-> (S)-3-Hydroxyoctanoyl-CoA + NAD+  (cytosol)
   Genes: WP_035586614.1 or WP_035589833.1

26. 3-hydroxyacyl-CoA dehydrogenase (3-oxooctanoyl-CoA), EC 1.1.1.35
   (S)-3-Hydroxyoctanoyl-CoA + NAD+ -> 3-Oxooctanoyl-CoA + H+ + NADH  (cytosol)
   Genes: WP_035588238.1

27. Acetyl-CoA C-acyltransferase (octanoyl-CoA) (r), EC 2.3.1.9
   Acetyl-CoA + Octanoyl-CoA (n-C8:0CoA) <-> 3-Oxodecanoyl-CoA + CoA  (cytosol)
   Genes: WP_035586619.1 or WP_035589830.1

28. 3-hydroxyacyl-CoA dehydrogenase (3-oxodecanoyl-CoA), EC 1.1.1.35
   3-Oxodecanoyl-CoA + H+ + NADH <-> (S)-3-Hydroxydecanoyl-CoA + NAD+  (cytosol)
   Genes: WP_035586614.1 or WP_035589833.1

29. 3-hydroxyacyl-CoA dehydratase (3-hydroxydecanoyl-CoA), EC 4.2.1.74
   (S)-3-Hydroxydecanoyl-CoA <-> Trans-Dec-2-enoyl-CoA + H2O  (cytosol)
   Genes: WP_035586612.1 or WP_035586956.1 or WP_035589808.1 or WP_051904464.1

30. Acyl-CoA dehydrogenase (decanoyl-CoA), EC 1.3.99.3
   Decanoyl-CoA (n-C10:0CoA) + FAD <-> Trans-Dec-2-enoyl-CoA + FADH2  (cytosol)
   Genes: WP_035589727.1

31. 3-hydroxyacyl-CoA dehydrogenase (3-oxodecanoyl-CoA), EC 1.1.1.35
   (S)-3-Hydroxydecanoyl-CoA + NAD+ -> 3-Oxodecanoyl-CoA + H+ + NADH  (cytosol)
   Genes: WP_035588238.1

32. Acetyl-CoA C-acyltransferase (decanoyl-CoA) (r), EC 2.3.1.9
   3-Oxododecanoyl-CoA + CoA -> Acetyl-CoA + Decanoyl-CoA (n-C10:0CoA)  (cytosol)
   Genes: WP_035586619.1

33. Acetyl-CoA C-acyltransferase (dodecanoyl-CoA) (r), EC 2.3.1.9
   Acetyl-CoA + Dodecanoyl-CoA (n-C12:0CoA) <-> 3-Oxotetradecanoyl-CoA + CoA  (cytosol)
   Genes: WP_035586619.1

34. 3-hydroxyacyl-CoA dehydrogenase (3-oxotetradecanoyl-CoA), EC 1.1.1.35
   3-Oxotetradecanoyl-CoA + H+ + NADH <-> (S)-3-Hydroxytetradecanoyl-CoA + NAD+  (cytosol)
   Genes: WP_035586614.1 or WP_035589833.1

35. 3-hydroxyacyl-CoA dehydrogenase (3-oxotetradecanoyl-CoA), EC 1.1.1.35
   (S)-3-Hydroxytetradecanoyl-CoA + NAD+ -> 3-Oxotetradecanoyl-CoA + H+ + NADH  (cytosol)
   Genes: WP_035588238.1

36. Acetyl-CoA C-acyltransferase (tetradecanoyl-CoA) (r), EC 2.3.1.9
   Acetyl-CoA + Tetradecanoyl-CoA (n-C14:0CoA) <-> 3-Oxohexadecanoyl-CoA + CoA  (cytosol)
   Genes: WP_035586619.1 or WP_035589830.1

37. 3-hydroxyacyl-CoA dehydrogenase (3-oxohexadecanoyl-CoA), EC 1.1.1.35
   3-Oxohexadecanoyl-CoA + H+ + NADH <-> (S)-3-Hydroxyhexadecanoyl-CoA + NAD+  (cytosol)
   Genes: WP_035586614.1 or WP_035589833.1

38. 3-hydroxyacyl-CoA dehydrogenase (3-oxohexadecanoyl-CoA), EC 1.1.1.35
   (S)-3-Hydroxyhexadecanoyl-CoA + NAD+ -> 3-Oxohexadecanoyl-CoA + H+ + NADH  (cytosol)
   Genes: WP_035588238.1

39. Acetyl-CoA acyltransferase (hexadecanoyl-CoA), (r)
   3-Oxooctadecanoyl-CoA + CoA <-> Acetyl-CoA + Palmitoyl-CoA (n-C16:0CoA)  (cytosol)
   Genes: WP_035586619.1

40. Acetyl-CoA carboxylase, EC 6.4.1.2
   Acetyl-CoA + ATP + Bicarbonate -> ADP + H+ + Malonyl-CoA + Phosphate  (cytosol)
   Genes: (WP_035588493.1 and WP_051904470.1) or (WP_035586943.1 and WP_035587332.1 and WP_035588298.1 and WP_035588491.1)

41. Malonyl-CoA-ACP transacylase, EC 2.3.1.86
   Acyl carrier protein + Malonyl-CoA <-> CoA + Malonyl-[acyl-carrier protein]  (cytosol)
   Genes: WP_035586421.1

42. Beta-ketoacyl-ACP synthase, EC 2.3.1.86
   Acetyl-ACP + H+ + Malonyl-[acyl-carrier protein] -> Acyl carrier protein + Acetoacetyl-ACP + CO2  (cytosol)
   Genes: WP_035586413.1 or WP_035586428.1

43. Acetyl-CoA ACP transacylase, EC 2.3.1.86
   Acyl carrier protein + Acetyl-CoA <-> Acetyl-ACP + CoA  (cytosol)
   Genes: WP_035586413.1 or WP_035586428.1

44. Beta-ketoacyl-ACP synthase (2), EC 2.3.1.180
   Acetyl-CoA + H+ + Malonyl-[acyl-carrier protein] -> Acetoacetyl-ACP + CO2 + CoA  (cytosol)
   Genes: WP_035586413.1 or WP_035586428.1

45. Malonyl-ACP decarboxylase, EC 4.1.1.87
   H+ + Malonyl-[acyl-carrier protein] -> Acetyl-ACP + CO2  (cytosol)
   Genes: WP_035586413.1 or WP_035586428.1

46. 3-hydroxyacyl-CoA dehydrogenase (3-oxododecanoyl-CoA), EC 1.1.1.35
   3-Oxododecanoyl-CoA + H+ + NADH <-> (S)-3-Hydroxydodecanoyl-CoA + NAD+  (cytosol)
   Genes: WP_035586614.1 or WP_035589833.1

47. 3-hydroxyacyl-CoA dehydrogenase (3-oxododecanoyl-CoA), EC 1.1.1.35
   (S)-3-Hydroxydodecanoyl-CoA + NAD+ -> 3-Oxododecanoyl-CoA + H+ + NADH  (cytosol)
   Genes: WP_035588238.1

48. 3-hydroxyacyl-CoA dehydrogenase (3-oxooctadecanoyl-CoA), peroxisomal, EC 1.1.1.35
   3-Oxooctadecanoyl-CoA + H+ + NADH <-> (S)-3-Hydroxyoctadecanoyl-CoA + NAD+  (cytosol)
   Genes: WP_035586614.1

49. 3-hydroxyacyl-CoA dehydrogenase (3-oxooctadecanoyl-CoA), EC 1.1.1.35
   (S)-3-Hydroxyoctadecanoyl-CoA + NAD+ -> 3-Oxooctadecanoyl-CoA + H+ + NADH  (cytosol)
   Genes: WP_035588238.1

Subsystem: Membrane Lipid Metabolism